Nucleotide excision repair - Paraburkholderia sabiae
KEGG pathway psaa03420
Organism: Paraburkholderia sabiae (Prokaryotes > Bacteria > Betaproteobacteria > Paraburkholderia)
Derived from the reference map by orthology, which does not show that the pathway is active here.
Class: Genetic Information Processing > Replication and repair

[Genes]
  mfd (QEN71_22055): transcription-repair coupling factor [K03723; EC 5.6.2.4]
  uvrA (QEN71_01825): excinuclease ABC subunit UvrA [K03701]
  uvrA (QEN71_05325): excinuclease ABC subunit UvrA [K03701]
  QEN71_33665: excinuclease ABC subunit UvrA [K03701]
  uvrB (QEN71_23865): excinuclease ABC subunit UvrB [K03702]
  uvrC (QEN71_04665): excinuclease ABC subunit UvrC [K03703]
  QEN71_04400: ATP-dependent helicase [K03657; EC 5.6.2.4]
  QEN71_05110: 3'-5' exonuclease [K03657; EC 5.6.2.4]
  polA (QEN71_17885): DNA polymerase I [K02335; EC 2.7.7.7]
  ligA (QEN71_06395): NAD-dependent DNA ligase LigA [K01972; EC 6.5.1.2]
  QEN71_10715: ATP-dependent DNA helicase [K10844; EC 5.6.2.3]
